Organism: Apilactobacillus ozensis DSM 23829 = JCM 17196. Proteins placed by automatic annotation (unreviewed entries).

Sub-pathway: 5,6,7,8-tetrahydrofolate from 7,8-dihydrofolate
Step 1 of 1: dihydrofolate reductase (EC 1.5.1.3). Genes: FD06_GL000600 (A0A0R2AKZ0)
  (6S)-5,6,7,8-tetrahydrofolate + NADP(+) = 7,8-dihydrofolate + NADPH + H(+) [RHEA:15009]

Pathway: tetrahydrofolate biosynthesis (cofactor biosynthesis) in Apilactobacillus ozensis DSM 23829 = JCM 17196.
